A KEGG organism pathway
Organism: Sphingomonas nostoxanthinifaciens (Prokaryotes > Bacteria > Alphaproteobacteria > Sphingomonas)
Projected from a reference pathway through KEGG orthologs, so not all of it need apply to this organism.
Only part of this genome's gene assignments is listed here.

Genes:
  ffs (K8P63_13670): signal recognition particle 4.5S RNA [K01983]
  secA (K8P63_09115): preprotein translocase subunit SecA [K03070; EC 7.4.2.8]
  secB (K8P63_18135): preprotein translocase subunit SecB [K03071]
  secD (K8P63_20260): preprotein translocase subunit SecD [K03072]
  secE (K8P63_19570): preprotein translocase subunit SecE [K03073]
  secF (K8P63_20265): preprotein translocase subunit SecF [K03074]
  secG (K8P63_10015): preprotein translocase subunit SecG [K03075]
  secY (K8P63_19290): preprotein translocase subunit SecY [K03076]
  lepB (K8P63_00465): signal peptidase I [K03100; EC 3.4.21.89]
  lepB (K8P63_09745): signal peptidase I [K03100; EC 3.4.21.89]
  lspA (K8P63_01335): signal peptidase II [K03101; EC 3.4.23.36]
  ffh (K8P63_03415): signal recognition particle subunit SRP54 [K03106; EC 3.6.5.4]
  ftsY (K8P63_01020): fused signal recognition particle receptor [K03110]
  tatB (K8P63_00310): sec-independent protein translocase protein TatB [K03117]
  tatC (K8P63_00315): sec-independent protein translocase protein TatC [K03118]
  yajC (K8P63_20255): preprotein translocase subunit YajC [K03210]
  yidC (K8P63_19990): YidC/Oxa1 family membrane protein insertase [K03217]

Name of this pathway: Protein export - Sphingomonas nostoxanthinifaciens
KEGG pathway snos03060
Class: Genetic Information Processing > Folding, sorting and degradation
